A KEGG organism pathway
Organism: Paracoccus aminophilus (Prokaryotes > Bacteria > Alphaproteobacteria > Paracoccus)
Projected from a reference pathway through KEGG orthologs, so not all of it need apply to this organism.

[Genes]
JCM7686_3461: DNA polymerase III, epsilon subunit [K02342; EC 2.7.7.7]
JCM7686_pAMI4p352: DNA polymerase III subunit epsilon [K02342; EC 2.7.7.7]
JCM7686_1318: DNA polymerase III subunit alpha [K02337; EC 2.7.7.7]
JCM7686_1940: DNA polymerase III subunits gamma and tau [K02343; EC 2.7.7.7]
JCM7686_0750: DNA polymerase III subunit delta' [K02341; EC 2.7.7.7]
JCM7686_3411: DNA polymerase III, delta subunit [K02340; EC 2.7.7.7]
JCM7686_0737: DNA polymerase III, subunit chi [K02339; EC 2.7.7.7]
JCM7686_2027: DNA polymerase III, subunit beta [K02338; EC 2.7.7.7]
JCM7686_0661: DNA polymerase III subunit beta [K02338; EC 2.7.7.7]
JCM7686_2265: DNA polymerase III, subunit beta [K02338; EC 2.7.7.7]
JCM7686_06706: replicative DNA helicase DnaB [K02314; EC 5.6.2.3]
JCM7686_2205: DNA primase [K02316; EC 2.7.7.101]
JCM7686_2161: single-stranded DNA-binding protein [K03111]
JCM7686_pAMI8p047: single-stranded DNA-binding protein [K03111]
JCM7686_2376: ribonuclease H [K03469; EC 3.1.26.4]
JCM7686_3080: ribonuclease HII [K03470; EC 3.1.26.4]
JCM7686_1103: DNA polymerase I [K02335; EC 2.7.7.7]
JCM7686_2218: DNA ligase (NAD+) [K01972; EC 6.5.1.2]

Name of this pathway: DNA replication - Paracoccus aminophilus
KEGG pathway pami03030
Class: Genetic Information Processing > Replication and repair
